# Shigellosis - Canis lupus familiaris (dog)
KEGG pathway cfa05131
Organism: Canis lupus familiaris (dog) (Eukaryotes > Animals > Mammals > Carnivora)
Derived from the reference map by orthology, which does not show that the pathway is active here.
Class: Human Diseases > Infectious disease: bacterial

Shigellosis, or bacillary dysentery, is an intestinal infection caused by Shigella, a genus of enterobacteria. Shigella are potential food-borne pathogens that are capable of colonizing the intestinal epithelium by exploiting epithelial-cell functions and circumventing the host innate immune response. During basolateral entry into the host-cell cytoplasm, Shigella deliver a subset of effectors into the host cells through the type III secretion system. The effectors induce membrane ruffling through the stimulation of the Rac1-WAVE-Arp2/3 pathway, enabling bacterial entry into the epithelial cells. During multiplication within the cells, Shigella secrete another subset of effectors. VirG induces actin polymerization at one pole of the bacteria, allowing the bacteria to spread intracellularly and to infect adjacent cells. OspF, OspG and IpaH(9.8) downregulate the production of proinflammatory cytokines such as IL-8, helping bacteria circumvent the innate immune response.

Interactions and regulation (reference wiring, genes placed by orthology):
Key: -> activation, -| inhibition, => induced expression, =| repressed expression, --- binding, -+- dissociation, ..> indirect effect, -/- lost interaction, ... state change.
the complex of VCL + TLN1/TLN2 -> ACTB/ACTG1
the complex of ITGA5 + ITGB1 -> SRC; PTK2
the complex of ITGA5 + ITGB1 --- ACTN2 group (ACTN2, ACTN1, ACTN3, ACTN4); ILK; TLN1/TLN2
TLN1/TLN2 --- VCL
ILK -> ACTB/ACTG1
ACTN2 group -> ACTB/ACTG1
PTK2 --- TLN1/TLN2
PTK2 -> HCLS1/CTTN; the complex of BCAR1 + CRK/CRKL; PXN (phosphorylation)
PTK2 -> RHOA (indirect effect)
RHOA -> DIAPH1; ROCK1/ROCK2
DIAPH1 -> ACTB/ACTG1 (indirect effect)
ROCK1/ROCK2 -> MYL2 group (MYL2, MYL5, MYL7, MYL9, MYL10, MYL12B, MYL11, 607207 [MYL12]) (phosphorylation)
MYL2 group -> ACTB/ACTG1 (indirect effect)
PXN -> the complex of BCAR1 + CRK/CRKL
PXN -> CDC42/119866928 [CDC42] (indirect effect)
the complex of BCAR1 + CRK/CRKL -> ELMO1
HCLS1/CTTN -> CRK/CRKL; ACTR2 group (ACTR2, ACTR3, ACTR3B, ARPC5, ARPC5L, ARPC4, ARPC3, ARPC1B, ARPC1A, ARPC2)
ACTR2 group -> ACTB/ACTG1
SRC --- TLN1/TLN2
SRC -> HCLS1/CTTN; the complex of BCAR1 + CRK/CRKL; PXN (phosphorylation)
SRC -> RHOA (indirect effect)
the complex of DOCK1 + ELMO1 -> RAC1
RAC1 -> WASF1/WASF2
WASF1/WASF2 -> ACTR2 group
CDC42/119866928 [CDC42] --- WASL
WASL -> ACTR2 group
WASL --- VCL
VCL --- PFN2 group (PFN2, PFN3, PFN1, PFN4, 106558389 [PFN])
1-Phosphatidyl-1D-myo-inositol 5-phosphate -> EGFR
EGFR -> PIK3CB group (PIK3CB, PIK3CG, PIK3CA, PIK3CD, PIK3R1, PIK3R2, PIK3R5, 100856339 [PIK3R1_2_3])
PIK3CB group -> Phosphatidylinositol-3,4,5-trisphosphate
Phosphatidylinositol-3,4,5-trisphosphate -> CYTH2 group (CYTH2, CYTH4, CYTH1, CYTH3); AKT3/AKT2/AKT1
CYTH2 group -> ARF6
ARF6 -> ARF1/ARL17A
ARF1/ARL17A -> WASF1/WASF2
AKT3/AKT2/AKT1 -> MDM2 (phosphorylation)
AKT3/AKT2/AKT1 -> RPS6KB1/RPS6KB2 (phosphorylation, indirect effect)
AKT3/AKT2/AKT1 -| FOXO1 group (FOXO1, FOXO3, FOXO4, FOXO6); GSK3A/GSK3B (phosphorylation)
MDM2 -| TP53
TP53 => BCL2L1; BCL2
ATM -> TP53
PLCB2 group (PLCB2, PLCB3, PLCB4, PLCB1, PLCD4, PLCD1, PLCD3, PLCE1, PLCG1, PLCG2, PLCZ1) -> D-myo-Inositol 1,4,5-trisphosphate
D-myo-Inositol 1,4,5-trisphosphate -> ITPR1/ITPR2/ITPR3
ITPR1/ITPR2/ITPR3 -> Calcium cation
Calcium cation -> CAST
CAST -| the complex of CAPNS1 + CAPN1/CAPN2
CAPN1/CAPN2 -| TP53 (phosphorylation)
BNIP3 -> PPID
the complex of HK2 group (HK2, HK1, HKDC1, HK3) + VDAC1/102152873 [VDAC1] -| BAX (indirect effect)
BAX -> CYCS/100689004 [CYC] (indirect effect)
IL1B -> IL1R1
IL1R1 -> TRAF6 (indirect effect)
TRAF6 -> the complex of TAB1/TAB2/TAB3 + MAP3K7
the complex of TAB1/TAB2/TAB3 + MAP3K7 -> CHUK/IKBKB (phosphorylation)
Lipopolysaccharide -> CD14
CD14 -> TLR4
TLR4 -> TRAF6 (indirect effect)
CASP4 -> IL1B; IL18 (indirect effect)
TNF -> TNFRSF1A
TNFRSF1A -> the complex of TRAF2/TRAF5 + RIPK1 + TRADD
the complex of TRAF2/TRAF5 + RIPK1 + TRADD -> the complex of TAB1/TAB2/TAB3 + MAP3K7
TLR5 -> TRAF6 (indirect effect)
the complex of UBE2N group (UBE2N, 100684029 [UBE2N], 106558148 [UBE2N], 111094434 [UBE2N], 119863875 [UBE2N], 476784 [UBE2N], 479932 [UBE2N], 607817 [UBE2N], 607889 [UBE2N], 608680 [UBE2N], 609108 [UBE2N], 609637 [UBE2N], 610206 [UBE2N], 611801 [UBE2N]) + UBE2V1/UBE2V2/119868036 [UBE2V] -> TRAF2/TRAF5 (ubiquitination)
CHUK/IKBKB phosphorylates NFKBIA/NFKBIB
NFKBIA/NFKBIB -+- the complex of NFKB1 + RELA
the complex of NFKB1 + RELA => TNF; CXCL8; TIFA
the complex of RBX1 group (RBX1, CUL1, SKP1, 111090648 [SKP1]) + FBXW11/BTRC + UBE2D3/UBE2D1/UBE2D2 -> NFKBIA/NFKBIB (ubiquitination)
U2AF1L4/U2AF1 => CXCL8; CCL5; CSF2; IL1B
Diacylglycerol -> PRKCD/PRKCE/PRKCQ
PRKCD/PRKCE/PRKCQ -> TRAF2 (indirect effect)
TRAF2 -> RIPK1
RIPK1 -> the complex of TAB1/TAB2/TAB3 + MAP3K7
the complex of RBCK1 + RNF31 + SHARPIN -> RIPK1 (ubiquitination)
Diacylglycerol -> the complex of BCL10 + MALT1 (indirect effect)
the complex of BCL10 + MALT1 -> TRAF6
D-glycero-beta-D-manno-Heptose 1,7-bisphosphate -> TIFA (indirect effect)
TIFA -> TRAF6
the complex of UBE2V1/UBE2V2/119868036 [UBE2V] + UBE2N group -> TRAF6
the complex of NOD1 + ARHGEF2 -> RIPK2
RIPK2 -> CHUK/IKBKB (phosphorylation)
RIPK2 -> MAPK9/MAPK8/MAPK10 (indirect effect)
RIPK2 => BCL2 (indirect effect)
BCL2 -| PPID
MAPK9/MAPK8/MAPK10 -> JUN (phosphorylation)
CGAS -> STING1 via Cyclic GMP-AMP
ARF1/ARL17A -> STING1
STING1 -> TBK1
TBK1 -> IRF3
IRF3 => IFNB1
MAPK3/MAPK1 -> RPS6KA5 (phosphorylation)
RPS6KA5 -> H3-4 group (H3-4, H3C4, H3C10, H3C7, H3C14, H3C15, H3C8, H3C11, H3-3B, H3-3A, H3C13, H3C1, H4C8, H4C13, H3C12, 106558237 [H3], 106558262 [H3], 115945163 [H3], 612779 [H3]); CBX3 group (CBX3, 102153091 [CBX3], 119864623 [CBX3], 612447 [CBX3]) (phosphorylation)
H3-4 group => CXCL8
CBX3 group => CXCL8
the complex of ATG16L1 + ATG5 + ATG12 -> MAP1LC3A/MAP1LC3B/MAP1LC3C
MYD88 -> TBK1 (indirect effect)
RRAGA group (RRAGA, RRAGB, RRAGC, RRAGD) -> MTOR/RPTOR/AKT1S1
1-Phosphatidyl-1D-myo-inositol 3-phosphate --- WIPI1/WIPI2
WIPI1/WIPI2 --- TECPR1
TECPR1 --- ATG5
MAP1LC3A/MAP1LC3B/MAP1LC3C --- SQSTM1; CALCOCO2
CALCOCO2 --- UBA52 group (UBA52, RPS27A, UBB, UBC, 102151129 [RP-L40e]); SEPTIN2 group (SEPTIN2, SEPTIN12, SEPTIN3, SEPTIN9, SEPTIN8, SEPTIN11, SEPTIN6, SEPTIN7, 119868838 [SEPT2], 610176 [SEPT2])
SQSTM1 --- UBA52 group; SEPTIN2 group
C3 is linked to ATG16L1 (relation type not given)
ATG16L1 is linked to MAP1LC3A/MAP1LC3B/MAP1LC3C (relation type not given)
FNBP1L/FNBP1 -| SQSTM1; CALCOCO2 (indirect effect)
GLMN -| NLRP3; 102153882 [NLRC4]
NLRP3 -> PYCARD
102153882 [NLRC4] -> PYCARD

Genes:
HK2 (100856448): hexokinase-2 [K00844; EC 2.7.1.1]
HK1 (479234): hexokinase-1 isoform X1 [K00844; EC 2.7.1.1]
HKDC1 (489019): hexokinase HKDC1 isoform X5 [K00844; EC 2.7.1.1]
HK3 (489096): hexokinase-3 [K00844; EC 2.7.1.1]
PIK3C3 (490477): phosphatidylinositol 3-kinase catalytic subunit type 3 [K00914; EC 2.7.1.137]
PIK3CB (477085): phosphatidylinositol 4,5-bisphosphate 3-kinase catalytic subunit beta isoform [K00922; EC 2.7.1.153]
PIK3CG (483266): phosphatidylinositol 4,5-bisphosphate 3-kinase catalytic subunit gamma isoform isoform X2 [K00922; EC 2.7.1.153]
PIK3CA (488084): phosphatidylinositol 4,5-bisphosphate 3-kinase catalytic subunit alpha isoform [K00922; EC 2.7.1.153]
PIK3CD (489644): phosphatidylinositol 4,5-bisphosphate 3-kinase catalytic subunit delta isoform isoform X3 [K00922; EC 2.7.1.153]
PLCG1 (485874): 1-phosphatidylinositol 4,5-bisphosphate phosphodiesterase gamma-1 isoform X1 [K01116; EC 3.1.4.11]
CAPN1 (483745): calpain-1 catalytic subunit [K01367; EC 3.4.22.52]
BAX (403523): apoptosis regulator BAX [K02159]
BCL2 (403416): apoptosis regulator Bcl-2 [K02161]
NFKB1 (442859): nuclear factor NF-kappa-B p105 subunit [K02580]
NFKBIB (484519): NF-kappa-B inhibitor beta isoform X2 [K02581]
100856339: phosphatidylinositol 3-kinase regulatory subunit gamma isoform X1 [K02649]
PIK3R1 (487235): phosphatidylinositol 3-kinase regulatory subunit alpha isoform X1 [K02649]
PIK3R2 (609956): phosphatidylinositol 3-kinase regulatory subunit beta [K02649]
PIK3R5 (612805): phosphoinositide 3-kinase regulatory subunit 5 isoform X1 [K02649]
RIPK1 (102152063): receptor-interacting serine/threonine-protein kinase 1 isoform X1 [K02861; EC 2.7.11.1]
102151129: ubiquitin-60S ribosomal protein L40-like [K02927]
UBA52 (403722): ubiquitin-60S ribosomal protein L40 [K02927]
RPS27A (474599): ubiquitin-40S ribosomal protein S27a [K02977]
GSK3B (478575): glycogen synthase kinase-3 beta isoform X13 [K03083; EC 2.7.11.26]
111090648: S-phase kinase-associated protein 1-like [K03094]
SKP1 (474682): S-phase kinase-associated protein 1 [K03094]
TNF (403922): tumor necrosis factor [K03156]
TNFRSF1A (403634): tumor necrosis factor receptor superfamily member 1A isoform X5 [K03158]
TRADD (611262): tumor necrosis factor receptor type 1-associated DEATH domain protein isoform X2 [K03171]
TRAF2 (480673): TNF receptor-associated factor 2 isoform X2 [K03173; EC 2.3.2.27]
TRAF6 (100688110): TNF receptor-associated factor 6 [K03175; EC 2.3.2.27]
CUL1 (475512): cullin-1 [K03347]
FBXW11 (479291): F-box/WD repeat-containing protein 11 isoform X5 [K03362]
BTRC (486851): F-box/WD repeat-containing protein 1A isoform X2 [K03362]
CAPN2 (480118): calpain-2 catalytic subunit [K03853; EC 3.4.22.53]
RBX1 (474494): E3 ubiquitin-protein ligase RBX1 isoform X2 [K03868; EC 2.3.2.32]
C3 (476728): complement C3 [K03990]
CAST (479148): calpastatin isoform X2 [K04281]
EGFR (404306): epidermal growth factor receptor isoform X1 [K04361; EC 2.7.10.1]
MAPK3 (100855877): mitogen-activated protein kinase 3 [K04371; EC 2.7.11.24]
MAPK1 (477575): mitogen-activated protein kinase 1 [K04371; EC 2.7.11.24]
MAPK3 (479790): mitogen-activated protein kinase 3 [K04371; EC 2.7.11.24]
IL1R1 (481328): interleukin-1 receptor type 1 isoform X1 [K04386]
CD14 (607076): monocyte differentiation antigen CD14 [K04391]
RAC1 (403955): ras-related C3 botulinum toxin substrate 1 precursor [K04392]
CDC42 (119863888): cell division control protein 42 homolog isoform X1 [K04393]
119866928: cell division control protein 42 homolog [K04393]
CDC42 (403934): cell division cycle 42 (GTP binding protein, 25kDa) [K04393]
CASP4 (403724): caspase-1 [K04394; EC 3.4.22.57, 3.4.22.64]
TAB1 (481245): TGF-beta-activated kinase 1 and MAP3K7-binding protein 1 isoform X1 [K04403]
TAB2 (484028): TGF-beta-activated kinase 1 and MAP3K7-binding protein 2 isoform X2 [K04404]
MAP3K7 (102156745): mitogen-activated protein kinase kinase kinase 7 isoform X1 [K04427; EC 2.7.11.25]
CRK (100684309): adapter molecule crk isoform X8 [K04438]
CRKL (608125): crk-like protein isoform X2 [K04438]
MAPK9 (474652): mitogen-activated protein kinase 9 isoform X4 [K04440; EC 2.7.11.24]
MAPK8 (477746): mitogen-activated protein kinase 8 isoform X1 [K04440; EC 2.7.11.24]
MAPK10 (478464): mitogen-activated protein kinase 10 isoform X1 [K04440; EC 2.7.11.24]
MAPK14 (403856): mitogen-activated protein kinase 14 [K04441; EC 2.7.11.24]
MAPK11 (607019): mitogen-activated protein kinase 11 isoform X2 [K04441; EC 2.7.11.24]
MAPK12 (607023): mitogen-activated protein kinase 12 isoform X1 [K04441; EC 2.7.11.24]
MAPK13 (612821): mitogen-activated protein kinase 13 [K04441; EC 2.7.11.24]
RPS6KA5 (490831): ribosomal protein S6 kinase alpha-5 isoform X3 [K04445; EC 2.7.11.1]
JUN (609429): transcription factor AP-1 [K04448]
TP53 (403869): cellular tumor antigen p53 [K04451]
AKT3 (442964): RAC-gamma serine/threonine-protein kinase isoform X8 [K04456; EC 2.7.11.1]
AKT2 (449021): RAC-beta serine/threonine-protein kinase [K04456; EC 2.7.11.1]
AKT1 (490878): RAC-alpha serine/threonine-protein kinase [K04456; EC 2.7.11.1]
CHUK (477796): inhibitor of nuclear factor kappa-B kinase subunit alpha isoform X3 [K04467; EC 2.7.11.10]
RHOA (403954): transforming protein RhoA [K04513]
ROCK1 (480181): rho-associated protein kinase 1 isoform X1 [K04514; EC 2.7.11.39]
ROCK2 (482970): rho-associated protein kinase 2 isoform X1 [K04514, K17388; EC 2.7.11.39, 2.7.11.39]
IL1B (403974): interleukin-1 beta [K04519]
BCL2L1 (403618): bcl-2-like protein 1 [K04570]
RPS6KB1 (480580): ribosomal protein S6 kinase beta-1 isoform X3 [K04688; EC 2.7.11.1]
RPS6KB2 (610499): ribosomal protein S6 kinase beta-2 isoform X2 [K04688; EC 2.7.11.1]
ATM (479450): serine-protein kinase ATM [K04728; EC 2.7.11.1]
MYD88 (477024): myeloid differentiation primary response protein MyD88 [K04729]
NFKBIA (480291): NF-kappa-B inhibitor alpha [K04734]
RELA (483729): transcription factor p65 isoform X2 [K04735]
ITPR1 (476548): inositol 1,4,5-trisphosphate receptor type 1 isoform X1 [K04958]
ITPR2 (486628): inositol 1,4,5-trisphosphate receptor type 2 isoform X2 [K04959]
ITPR3 (481746): inositol 1,4,5-trisphosphate receptor type 3 isoform X1 [K04960]
TBK1 (481145): serine/threonine-protein kinase TBK1 isoform X2 [K05410; EC 2.7.11.10]
IRF3 (476412): interferon regulatory factor 3 isoform X2 [K05411]
IFNB1 (481558): interferon beta precursor [K05415]
CSF2 (403923): granulocyte-macrophage colony-stimulating factor precursor [K05427]
IL18 (403796): interleukin-18 precursor [K05482]
ACTB (403580): actin, cytoplasmic 1 [K05692]
ACTG1 (442937): actin, gamma 1 [K05692]
ACTG1 (475923): actin, cytoplasmic 2 [K05692]
ACTN2 (479191): actinin, alpha 2 [K05699]
ACTN1 (480369): alpha-actinin-1 isoform X2 [K05699]
ACTN3 (483707): actinin, alpha 3 [K05699]
ACTN4 (484526): alpha-actinin-4 isoform X2 [K05699]
VCL (479252): vinculin isoform X14 [K05700]
SRC (485864): proto-oncogene tyrosine-protein kinase Src isoform X1 [K05704; EC 2.7.10.2]
ITGB1 (477956): integrin beta-1 isoform X1 [K05719]
PTK2 (475108): focal adhesion kinase 1 isoform X14 [K05725; EC 2.7.10.2]
BCAR1 (479648): breast cancer anti-estrogen resistance protein 1 isoform X9 [K05726]
DIAPH1 (100684883): protein diaphanous homolog 1 isoform X2 [K05740]
WASF2 (487343): WAS protein family, member 2 [K05748]
WASF1 (475024): WAS protein family, member 1 [K05753]
ARPC5 (480037): actin related protein 2/3 complex, subunit 5, 16kDa [K05754]
ARPC5L (612856): actin related protein 2/3 complex, subunit 5-like [K05754]
ARPC4 (106560075): actin-related protein 2/3 complex subunit 4 [K05755]
ARPC4 (476540): actin related protein 2/3 complex, subunit 4, 20kDa [K05755]
ARPC3 (100856747): actin-related protein 2/3 complex subunit 3 isoform X2 [K05756]
ARPC1B (479744): actin related protein 2/3 complex, subunit 1B, 41kDa [K05757]
ARPC1A (479745): actin related protein 2/3 complex, subunit 1A, 41kDa [K05757]
ARPC2 (478907): actin related protein 2/3 complex, subunit 2, 34kDa [K05758]
PFN2 (100683352): profilin-2 isoform X2 [K05759]
106558389: profilin-1-like [K05759]
PFN3 (489091): profilin 3 [K05759]
PFN1 (607397): K05759 profilin [K05759]
PFN4 (610829): profilin family, member 4 [K05759]
PXN (486299): paxillin isoform X2 [K05760]
PLCD4 (478910): phospholipase C delta 4 [K05857; EC 3.1.4.11]
PLCD1 (485586): phospholipase C delta 1 [K05857; EC 3.1.4.11]
PLCD3 (490929): phospholipase C delta 3 [K05857; EC 3.1.4.11]
PLCB2 (100856190): 1-phosphatidylinositol 4,5-bisphosphate phosphodiesterase beta-2 isoform X1 [K05858; EC 3.1.4.11]
PLCB3 (476034): 1-phosphatidylinositol 4,5-bisphosphate phosphodiesterase beta-3 isoform X2 [K05858; EC 3.1.4.11]
PLCB4 (477160): 1-phosphatidylinositol 4,5-bisphosphate phosphodiesterase beta-4 isoform X1 [K05858; EC 3.1.4.11]
PLCB1 (485773): 1-phosphatidylinositol 4,5-bisphosphate phosphodiesterase beta-1 isoform X1 [K05858; EC 3.1.4.11]
PLCG2 (489692): 1-phosphatidylinositol 4,5-bisphosphate phosphodiesterase gamma-2 [K05859; EC 3.1.4.11]
PLCE1 (486808): 1-phosphatidylinositol 4,5-bisphosphate phosphodiesterase epsilon-1 [K05860; EC 3.1.4.11]
PLCZ1 (486657): phospholipase C zeta 1 [K05861; EC 3.1.4.11]
102152873: LOW QUALITY PROTEIN: voltage-dependent anion-selective channel protein 1-like [K05862]
VDAC1 (474681): voltage-dependent anion-selective channel protein 1 [K05862]
PPID (475481): peptidyl-prolyl cis-trans isomerase D [K05864; EC 5.2.1.8]
PRKCD (494005): protein kinase C delta type [K06068; EC 2.7.11.13]
HCLS1 (100684969): hematopoietic lineage cell-specific protein isoform X1 [K06106]
CTTN (610283): src substrate cortactin isoform X1 [K06106]
CD44 (403939): CD44 antigen precursor [K06256]
TLN1 (100856393): talin-1 isoform X4 [K06271]
TLN2 (478331): talin-2 isoform X1 [K06271]
ILK (476836): integrin-linked protein kinase isoform X1 [K06272; EC 2.7.11.1]
ITGA5 (486493): integrin alpha-5 isoform X1 [K06484]
MDM2 (403693): E3 ubiquitin-protein ligase Mdm2 [K06643; EC 2.3.2.27]
UBE2D3 (478495): ubiquitin-conjugating enzyme E2 D3 isoform X2 [K06689; EC 2.3.2.23]
UBE2D1 (608578): ubiquitin-conjugating enzyme E2 D1 [K06689; EC 2.3.2.23]
UBE2D2 (612742): ubiquitin-conjugating enzyme E2 D2 isoform X1 [K06689; EC 2.3.2.23]
FOXO1 (477295): forkhead box protein O1 [K07201]
MTOR (478232): serine/threonine-protein kinase mTOR isoform X5 [K07203; EC 2.7.11.1]
RPTOR (608378): regulatory-associated protein of mTOR isoform X2 [K07204]
IKBKB (482839): inhibitor of nuclear factor kappa-B kinase subunit beta isoform X1 [K07209; EC 2.7.11.10]
BCL10 (490183): B-cell lymphoma/leukemia 10 [K07368]
MALT1 (476188): mucosa-associated lymphoid tissue lymphoma translocation protein 1 isoform X6 [K07369; EC 3.4.22.-]
ARF1 (100856517): ADP-ribosylation factor 1 [K07937]
ARL17A (480487): ADP-ribosylation factor-like 17-like [K07937]
ARF6 (490679): ADP-ribosylation factor 6 [K07941]
PIK3R4 (477064): phosphoinositide 3-kinase regulatory subunit 4 [K08333; EC 2.7.11.1]
BECN1 (480513): beclin-1 isoform X1 [K08334]
BECN2 (490371): beclin-2 isoform X1 [K08334]
ATG12 (474636): ubiquitin-like protein ATG12 isoform X2 [K08336]
ATG5 (610868): autophagy protein 5 isoform X1 [K08339]
CAPNS1 (611746): calpain small subunit 1 isoform X8 [K08583]
NOD1 (482382): nucleotide-binding oligomerization domain-containing protein 1 isoform X1 [K08727]
100689004: cytochrome c [K08738]
CYCS (475258): cytochrome c [K08738]
UBB (479513): polyubiquitin-B [K08770]
UBC (610457): polyubiquitin-C [K08770]
GSK3A (484476): glycogen synthase kinase-3 alpha [K08822; EC 2.7.11.26]
RIPK2 (477936): receptor-interacting serine/threonine-protein kinase 2 isoform X1 [K08846; EC 2.7.11.1]
FOXO3 (481954): forkhead box protein O3 [K09408]
TRAF5 (480019): TNF receptor-associated factor 5 [K09849]
CXCL8 (403850): interleukin-8 precursor [K10030]
TLR4 (403417): toll-like receptor 4 precursor [K10160]
TLR5 (488605): toll-like receptor 5 [K10168]
MYL2 (403614): myosin regulatory light chain 2, ventricular/cardiac muscle isoform [K10351]
MAP1LC3A (477201): microtubule-associated proteins 1A/1B light chain 3A [K10435]
MAP1LC3B (479619): microtubule-associated proteins 1A/1B light chain 3B isoform X1 [K10435]
MAP1LC3C (611659): microtubule-associated proteins 1A/1B light chain 3C [K10435]
100684029: ubiquitin-conjugating enzyme E2 N-like isoform X4 [K10580; EC 2.3.2.23]
106558148: LOW QUALITY PROTEIN: ubiquitin-conjugating enzyme E2 N-like [K10580; EC 2.3.2.23]
111094434: LOW QUALITY PROTEIN: ubiquitin-conjugating enzyme E2 N-like [K10580; EC 2.3.2.23]
119863875: ubiquitin-conjugating enzyme E2 N-like [K10580; EC 2.3.2.23]
476784: ubiquitin-conjugating enzyme E2 N-like [K10580; EC 2.3.2.23]
479932: ubiquitin-conjugating enzyme E2 N-like isoform X2 [K10580; EC 2.3.2.23]
607817: ubiquitin-conjugating enzyme E2 N-like [K10580; EC 2.3.2.23]
607889: ubiquitin-conjugating enzyme E2 N-like [K10580; EC 2.3.2.23]
608680: ubiquitin-conjugating enzyme E2 N-like isoform X2 [K10580; EC 2.3.2.23]
609108: ubiquitin-conjugating enzyme E2 N-like [K10580; EC 2.3.2.23]
609637: ubiquitin-conjugating enzyme E2 N-like [K10580; EC 2.3.2.23]
610206: ubiquitin-conjugating enzyme E2 N [K10580; EC 2.3.2.23]
611801: ubiquitin-conjugating enzyme E2 N-like [K10580; EC 2.3.2.23]
UBE2N (611865): ubiquitin-conjugating enzyme E2 N [K10580; EC 2.3.2.23]
RBCK1 (485818): ranBP-type and C3HC4-type zinc finger-containing protein 1 isoform X2 [K10630; EC 2.3.2.31]
UBE2V1 (100538347): ubiquitin-conjugating enzyme E2 variant 1 [K10704]
119868036: ubiquitin-conjugating enzyme E2 variant 2 [K10704]
UBE2V2 (608470): ubiquitin-conjugating enzyme E2 variant 2 [K10704]
H3-4 (100683710): LOW QUALITY PROTEIN: histone H3.1 [K11253]
H3C4 (100855507): H3 clustered histone 4 [K11253]
H3C10 (106557493): histone H3.1 [K11253]
106558237: LOW QUALITY PROTEIN: histone H3-4-like isoform X3 [K11253]
106558262: histone H3.1 [K11253]
H3C7 (106558266): histone H3.1 [K11253]
H3C14 (111090006): histone H3-like [K11253]
H3C15 (111090709): histone H3 isoform X2 [K11253]
115945163: Histone H3.1 [K11253]
H3C8 (115945196): H3 clustered histone 8 [K11253]
H3C11 (115945198): H3 clustered histone 11 [K11253]
H3-3B (475916): histone H3.3A [K11253]
H3-3A (480110): histone H3.3A [K11253]
H3C13 (483172): histone H3 isoform X4 [K11253]
H3C1 (488263): histone H3.1 [K11253]
H4C8 (488277): H4 clustered histone 8 [K11253]
H4C13 (488306): H4 clustered histone 13 [K11253]
H3C12 (611519): histone H3.1 [K11253]
612779: histone H3.3A-like [K11253]
102153091: LOW QUALITY PROTEIN: chromobox protein homolog 3-like isoform X4 [K11586]
119864623: chromobox protein homolog 3-like isoform X1 [K11586]
CBX3 (482015): chromobox protein homolog 3 isoform X1 [K11586]
612447: chromobox protein homolog 3-like [K11586]
RNF31 (480259): E3 ubiquitin-protein ligase RNF31 isoform X1 [K11974; EC 2.3.2.31]
FOXO4 (100855644): forkhead box protein O4 [K12358]
ELMO1 (612913): engulfment and cell motility protein 1 [K12366]
CCL5 (403522): C-C motif chemokine 5 precursor [K12499]
STING1 (606815): stimulator of interferon genes protein isoform X1 [K12654]
MYL5 (479135): myosin light chain 5 isoform X1 [K12753]
MYL7 (100683291): myosin regulatory light chain 2, atrial isoform [K12754]
MYL9 (485856): myosin regulatory light polypeptide 9 [K12755]
MYL10 (608177): myosin regulatory light chain 10 isoform X2 [K12756]
MYL12B (480193): myosin regulatory light chain 12B [K12757]
607207: myosin regulatory light polypeptide 9 isoform X2 [K12757]
MYL11 (479772): myosin regulatory light chain 2, skeletal muscle isoform [K12758]
ARHGEF2 (403498): rho guanine nucleotide exchange factor 2 isoform A [K12791]
TAB3 (491807): TGF-beta-activated kinase 1 and MAP3K7-binding protein 3 isoform X1 [K12793]
PYCARD (100856347): apoptosis-associated speck-like protein containing a CARD [K12799]
NLRP3 (490576): NACHT, LRR and PYD domains-containing protein 3 isoform X2 [K12800]
102153882: LOW QUALITY PROTEIN: NLR family CARD domain-containing protein 4 [K12805]
U2AF1L4 (476480): splicing factor U2AF 26 kDa subunit isoform X1 [K12836]
U2AF1 (478422): splicing factor U2AF 35 kDa subunit isoform X1 [K12836]
DOCK1 (486934): dedicator of cytokinesis protein 1 isoform X1 [K13708]
SQSTM1 (481459): sequestosome-1 isoform X4 [K14381]
BNIP3 (607408): BCL2/adenovirus E1B 19 kDa protein-interacting protein 3 isoform X2 [K15464]
AKT1S1 (610130): proline-rich AKT1 substrate 1 isoform X1 [K16184]
RRAGA (100856572): Ras-related GTP-binding protein A/B [K16185]
RRAGB (491907): Ras-related GTP-binding protein A/B [K16185]
RRAGC (100685060): Ras-related GTP-binding protein C/D [K16186]
RRAGD (474994): Ras-related GTP-binding protein C/D [K16186]
SEPTIN12 (100688231): septin-12 isoform X1 [K16938]
SEPTIN3 (481227): neuronal-specific septin-3 isoform X4 [K16938]
SEPTIN9 (483339): septin-9 isoform X1 [K16938]
SEPTIN8 (474677): septin-8 isoform X5 [K16939]
SEPTIN11 (478439): septin-11 isoform X9 [K16939]
SEPTIN6 (612892): septin-6 isoform X1 [K16939]
119868838: septin-2 [K16942]
SEPTIN2 (487886): septin-2 [K16942]
610176: LOW QUALITY PROTEIN: septin-2-like [K16942]
SEPTIN7 (475284): septin-7 isoform X4 [K16944]
ACTR2 (481396): actin-related protein 2 isoform X2 [K17260]
CGAS (611033): cyclic GMP-AMP synthase isoform X2 [K17834; EC 2.7.7.86]
FOXO6 (102151836): forkhead box protein O6 [K17847]
ATG14 (490704): beclin 1-associated autophagy-related key regulator [K17889]
ATG16L1 (477412): autophagy-related protein 16-1 isoform X1 [K17890]
WIPI1 (490899): WD repeat domain phosphoinositide-interacting protein 1 isoform X2 [K17908]
WIPI2 (608721): WD repeat domain phosphoinositide-interacting protein 2 isoform X8 [K17908]
TECPR1 (489868): tectonin beta-propeller repeat-containing protein 1 [K17988]
PRKCE (609934): protein kinase C epsilon type isoform X3 [K18050; EC 2.7.11.13]
PRKCQ (478013): protein kinase C theta type isoform X1 [K18052; EC 2.7.11.13]
CYTH2 (476423): cytohesin-2 isoform X2 [K18441]
CYTH4 (481270): cytohesin-4 isoform X2 [K18441]
CYTH1 (608079): cytohesin-1 isoform X4 [K18441]
CYTH3 (609100): cytohesin-3 isoform X1 [K18441]
ACTR3 (403702): actin-related protein 3 [K18584]
ACTR3B (475549): actin-related protein 3B isoform X4 [K18584]
FNBP1L (479942): formin-binding protein 1-like isoform X2 [K20121]
FNBP1 (480695): formin-binding protein 1 isoform X3 [K20121]
SHARPIN (475122): sharpin [K20894]
CALCOCO2 (480545): calcium-binding and coiled-coil domain-containing protein 2 isoform X6 [K21348]
GLMN (479951): glomulin [K23345]
WASL (475213): Wiskott-Aldrich syndrome-like [K23612]
TIFA (487905): TRAF-interacting protein with FHA domain-containing protein A [K23826]
TNIP1 (489178): TNFAIP3-interacting protein 1 [K23829]
